Pool reactions in Haemonchus contortus (part 1 of 2)
Subsystem of Haecon_GEMv0.1 (haecon-GEM), a genome-scale metabolic model of Haemonchus contortus. It holds 46 reactions and 2 genes.

reaction | equation | compartment | EC | gene rule | PMID
1-acylglycerol acylhydrolase | 1-acylglycerol-VLDL pool + H2O -> glycerol + fatty acid-VLDL pool | cytosol | 3.1.1.23 | V3C99_016068 | -
MAR00011 | 0.5 fatty acid-chylomicron pool + 0.5 fatty acid-VLDL pool -> fatty acid-uptake pool | extracellular | - | - | -
MAR00012 | fatty acid-uptake pool -> 0.0001 (10Z)-heptadecenoic acid + 0.0001 (11Z,14Z)-eicosadienoic acid + 0.0001 (11Z,14Z,17Z)-eicosatrienoic acid + 0.0001 (13Z)-eicosenoic acid + 0.0001 (13Z)-octadecenoic acid + 0.0001 (13Z,16Z)-docosadienoic acid + 0.0001 (4Z,7Z,10Z,13Z,16Z)-DPA + 0.0001 (6Z,9Z)-octadecadienoic acid + 0.0001 (6Z,9Z,12Z,15Z,18Z)-TPA + 0.0001 (6Z,9Z,12Z,15Z,18Z,21Z)-THA + 0.0001 (7Z)-octadecenoic acid + 0.0001 (7Z)-tetradecenoic acid + 0.0001 (9E)-tetradecenoic acid + 0.0001 (9Z,12Z,15Z,18Z)-TTA + 0.0001 (9Z,12Z,15Z,18Z,21Z)-TPA + 0.0001 10,13,16,19-docosatetraenoic acid + 0.0001 10,13,16-docosatriynoic acid + 0.0001 12,15,18,21-tetracosatetraenoic acid + 0.0001 13,16,19-docosatrienoic acid + 0.0001 7-palmitoleic acid + 0.0001 8,11-eicosadienoic acid + 0.0001 9-eicosenoic acid + 0.0001 9-heptadecylenic acid + 0.0001 adrenic acid + 0.0082 arachidonate + 0.0001 behenic acid + 0.0001 cerotic acid + 0.0001 cis-cetoleic acid + 0.0001 cis-erucic acid + 0.0001 cis-gondoic acid + 0.0001 cis-vaccenic acid + 0.0041 DHA + 0.002 dihomo-gamma-linolenate + 0.0001 DPA + 0.0001 eicosanoate + 0.0001 elaidate + 0.001 EPA + 0.0001 gamma-linolenate + 0.0001 heneicosanoic acid + 0.0001 lauric acid + 0.0001 lignocerate + 0.1535 linoleate + 0.0092 linolenate + 0.0001 margaric acid + 0.0001 mead acid + 0.0338 myristic acid + 0.0001 nervonic acid + 0.0001 nonadecylic acid + 0.3837 oleate + 0.0001 omega-3-arachidonic acid + 0.3015 palmitate + 0.0522 palmitolate + 0.0001 pentadecylic acid + 0.0001 physeteric acid + 0.046 stearate + 0.0001 stearidonic acid + 0.0001 tricosanoic acid + 0.0001 tridecylic acid + 0.0001 ximenic acid | extracellular | - | - | -
MAR00477 | 2 bile-PC pool + PC-LD pool + PE-LD pool -> phospholipids extracellular pool | extracellular | - | - | -
MAR00685 | fatty acid-LD-TG1 pool (liver tissue) -> 0.0001 (10Z)-heptadecenoic acid + 0.0001 (11Z,14Z)-eicosadienoic acid + 0.0001 (11Z,14Z,17Z)-eicosatrienoic acid + 0.0001 (13Z)-eicosenoic acid + 0.0001 (13Z)-octadecenoic acid + 0.0001 (13Z,16Z)-docosadienoic acid + 0.0001 (4Z,7Z,10Z,13Z,16Z)-DPA + 0.0001 (6Z,9Z)-octadecadienoic acid + 0.0001 (6Z,9Z,12Z,15Z,18Z)-TPA + 0.0001 (6Z,9Z,12Z,15Z,18Z,21Z)-THA + 0.0001 (7Z)-octadecenoic acid + 0.0001 (7Z)-tetradecenoic acid + 0.0001 (9E)-tetradecenoic acid + 0.0001 (9Z,12Z,15Z,18Z)-TTA + 0.0001 (9Z,12Z,15Z,18Z,21Z)-TPA + 0.0001 10,13,16,19-docosatetraenoic acid + 0.0001 10,13,16-docosatriynoic acid + 0.0001 12,15,18,21-tetracosatetraenoic acid + 0.0001 13,16,19-docosatrienoic acid + 0.0001 7-palmitoleic acid + 0.0001 8,11-eicosadienoic acid + 0.0001 9-eicosenoic acid + 0.0001 9-heptadecylenic acid + 0.0001 adrenic acid + 0.0024 arachidonate + 0.0001 behenic acid + 0.0001 cerotic acid + 0.0001 cis-cetoleic acid + 0.0001 cis-erucic acid + 0.0001 cis-gondoic acid + 0.0208 cis-vaccenic acid + 0.0005 DHA + 0.0013 dihomo-gamma-linolenate + 0.0017 DPA + 0.0001 eicosanoate + 0.0001 elaidate + 0.0013 EPA + 0.0048 gamma-linolenate + 0.0001 heneicosanoic acid + 0.0001 lauric acid + 0.0001 lignocerate + 0.0741 linoleate + 0.0037 linolenate + 0.0001 margaric acid + 0.0001 mead acid + 0.0096 myristic acid + 0.0001 nervonic acid + 0.0001 nonadecylic acid + 0.122 oleate + 0.0001 omega-3-arachidonic acid + 0.64 palmitate + 0.0286 palmitolate + 0.0001 pentadecylic acid + 0.0001 physeteric acid + 0.082 stearate + 0.0028 stearidonic acid + 0.0001 tricosanoic acid + 0.0001 tridecylic acid + 0.0001 ximenic acid | cytosol | - | - | 16137923
MAR00688 | fatty acid-LD-PC pool (liver tissue) <-> 0.0005 (10Z)-heptadecenoic acid + 0.0005 (11Z,14Z)-eicosadienoic acid + 0.0005 (11Z,14Z,17Z)-eicosatrienoic acid + 0.0005 (13Z)-eicosenoic acid + 0.0005 (13Z)-octadecenoic acid + 0.0005 (13Z,16Z)-docosadienoic acid + 0.0039 (4Z,7Z,10Z,13Z,16Z)-DPA + 0.0005 (6Z,9Z)-octadecadienoic acid + 0.0005 (6Z,9Z,12Z,15Z,18Z)-TPA + 0.0005 (6Z,9Z,12Z,15Z,18Z,21Z)-THA + 0.0005 (7Z)-octadecenoic acid + 0.0005 (7Z)-tetradecenoic acid + 0.0005 (9E)-tetradecenoic acid + 0.0005 (9Z,12Z,15Z,18Z)-TTA + 0.0005 (9Z,12Z,15Z,18Z,21Z)-TPA + 0.0005 10,13,16,19-docosatetraenoic acid + 0.0005 10,13,16-docosatriynoic acid + 0.0005 12,15,18,21-tetracosatetraenoic acid + 0.0005 13,16,19-docosatrienoic acid + 0.0005 7-palmitoleic acid + 0.0005 8,11-eicosadienoic acid + 0.0005 9-eicosenoic acid + 0.0005 9-heptadecylenic acid + 0.0011 adrenic acid + 0.0709 arachidonate + 0.0005 behenic acid + 0.0005 cerotic acid + 0.0005 cis-cetoleic acid + 0.0005 cis-erucic acid + 0.0005 cis-gondoic acid + 0.0271 cis-vaccenic acid + 0.0252 DHA + 0.0228 dihomo-gamma-linolenate + 0.0056 DPA + 0.0005 eicosanoate + 0.0005 elaidate + 0.0109 EPA + 0.0036 gamma-linolenate + 0.0005 heneicosanoic acid + 0.0005 lauric acid + 0.0005 lignocerate + 0.2479 linoleate + 0.0047 linolenate + 0.0005 margaric acid + 0.0005 mead acid + 0.0054 myristic acid + 0.0005 nervonic acid + 0.0005 nonadecylic acid + 0.1143 oleate + 0.0178 omega-3-arachidonic acid + 0.2781 palmitate + 0.0105 palmitolate + 0.0005 pentadecylic acid + 0.0005 physeteric acid + 0.1271 stearate + 0.0026 stearidonic acid + 0.0005 tricosanoic acid + 0.0005 tridecylic acid + 0.0005 ximenic acid | cytosol | - | - | 16137923
MAR00692 | fatty acid-LD-SM pool (liver tissue) <-> 0.002 (10Z)-heptadecenoic acid + 0.002 (11Z,14Z)-eicosadienoic acid + 0.002 (11Z,14Z,17Z)-eicosatrienoic acid + 0.002 (13Z)-eicosenoic acid + 0.002 (13Z)-octadecenoic acid + 0.002 (13Z,16Z)-docosadienoic acid + 0.002 (4Z,7Z,10Z,13Z,16Z)-DPA + 0.002 (6Z,9Z)-octadecadienoic acid + 0.002 (6Z,9Z,12Z,15Z,18Z)-TPA + 0.002 (6Z,9Z,12Z,15Z,18Z,21Z)-THA + 0.002 (7Z)-octadecenoic acid + 0.002 (7Z)-tetradecenoic acid + 0.002 (9E)-tetradecenoic acid + 0.002 (9Z,12Z,15Z,18Z)-TTA + 0.002 (9Z,12Z,15Z,18Z,21Z)-TPA + 0.002 10,13,16,19-docosatetraenoic acid + 0.002 10,13,16-docosatriynoic acid + 0.002 12,15,18,21-tetracosatetraenoic acid + 0.002 13,16,19-docosatrienoic acid + 0.002 7-palmitoleic acid + 0.002 8,11-eicosadienoic acid + 0.002 9-eicosenoic acid + 0.002 9-heptadecylenic acid + 0.002 adrenic acid + 0.0136 arachidonate + 0.002 behenic acid + 0.002 cerotic acid + 0.002 cis-cetoleic acid + 0.002 cis-erucic acid + 0.002 cis-gondoic acid + 0.0453 cis-vaccenic acid + 0.003 DHA + 0.002 dihomo-gamma-linolenate + 0.002 DPA + 0.002 eicosanoate + 0.002 elaidate + 0.0068 EPA + 0.002 gamma-linolenate + 0.002 heneicosanoic acid + 0.002 lauric acid + 0.002 lignocerate + 0.025 linoleate + 0.0075 linolenate + 0.002 margaric acid + 0.002 mead acid + 0.011 myristic acid + 0.002 nervonic acid + 0.002 nonadecylic acid + 0.061 oleate + 0.002 omega-3-arachidonic acid + 0.557 palmitate + 0.0358 palmitolate + 0.002 pentadecylic acid + 0.002 physeteric acid + 0.138 stearate + 0.002 stearidonic acid + 0.002 tricosanoic acid + 0.002 tridecylic acid + 0.002 ximenic acid | cytosol | - | - | 16137923
Fatty acid pool formation and breakdown | fatty acid pool <-> 0.0004 (10Z)-heptadecenoic acid + 0.0004 (11Z,14Z)-eicosadienoic acid + 0.0004 (11Z,14Z,17Z)-eicosatrienoic acid + 0.0004 (13Z)-eicosenoic acid + 0.0004 (13Z)-octadecenoic acid + 0.0004 (13Z,16Z)-docosadienoic acid + 0.0038 (4Z,7Z,10Z,13Z,16Z)-DPA + 0.0004 (6Z,9Z)-octadecadienoic acid + 0.0004 (6Z,9Z,12Z,15Z,18Z)-TPA + 0.0004 (6Z,9Z,12Z,15Z,18Z,21Z)-THA + 0.0004 (7Z)-octadecenoic acid + 0.0004 (7Z)-tetradecenoic acid + 0.0004 (9E)-tetradecenoic acid + 0.0004 (9Z,12Z,15Z,18Z)-TTA + 0.0004 (9Z,12Z,15Z,18Z,21Z)-TPA + 0.0004 10,13,16,19-docosatetraenoic acid + 0.0004 10,13,16-docosatriynoic acid + 0.0004 12,15,18,21-tetracosatetraenoic acid + 0.0004 13,16,19-docosatrienoic acid + 0.0004 7-palmitoleic acid + 0.0004 8,11-eicosadienoic acid + 0.0004 9-eicosenoic acid + 0.0004 9-heptadecylenic acid + 0.0014 adrenic acid + 0.1083 arachidonate + 0.0004 behenic acid + 0.0004 cerotic acid + 0.0004 cis-cetoleic acid + 0.0004 cis-erucic acid + 0.0004 cis-gondoic acid + 0.025 cis-vaccenic acid + 0.0278 DHA + 0.0215 dihomo-gamma-linolenate + 0.0059 DPA + 0.0004 eicosanoate + 0.0004 elaidate + 0.0116 EPA + 0.0029 gamma-linolenate + 0.0004 heneicosanoic acid + 0.0004 lauric acid + 0.0004 lignocerate + 0.1915 linoleate + 0.0084 linolenate + 0.0004 margaric acid + 0.0004 mead acid + 0.0133 myristic acid + 0.0004 nervonic acid + 0.0004 nonadecylic acid + 0.1545 oleate + 0.0115 omega-3-arachidonic acid + 0.222 palmitate + 0.0219 palmitolate + 0.0004 pentadecylic acid + 0.0004 physeteric acid + 0.1498 stearate + 0.0025 stearidonic acid + 0.0004 tricosanoic acid + 0.0004 tridecylic acid + 0.0004 ximenic acid | cytosol | - | - | -
MAR00686 | fatty acid-LD-TG2 pool (liver tissue) -> 0.0001 (10Z)-heptadecenoic acid + 0.0001 (11Z,14Z)-eicosadienoic acid + 0.0001 (11Z,14Z,17Z)-eicosatrienoic acid + 0.0001 (13Z)-eicosenoic acid + 0.0001 (13Z)-octadecenoic acid + 0.0001 (13Z,16Z)-docosadienoic acid + 0.0016 (4Z,7Z,10Z,13Z,16Z)-DPA + 0.0001 (6Z,9Z)-octadecadienoic acid + 0.0001 (6Z,9Z,12Z,15Z,18Z)-TPA + 0.0001 (6Z,9Z,12Z,15Z,18Z,21Z)-THA + 0.0001 (7Z)-octadecenoic acid + 0.0001 (7Z)-tetradecenoic acid + 0.0001 (9E)-tetradecenoic acid + 0.0001 (9Z,12Z,15Z,18Z)-TTA + 0.0001 (9Z,12Z,15Z,18Z,21Z)-TPA + 0.0001 10,13,16,19-docosatetraenoic acid + 0.0001 10,13,16-docosatriynoic acid + 0.0001 12,15,18,21-tetracosatetraenoic acid + 0.0001 13,16,19-docosatrienoic acid + 0.0001 7-palmitoleic acid + 0.0001 8,11-eicosadienoic acid + 0.0001 9-eicosenoic acid + 0.0001 9-heptadecylenic acid + 0.0032 adrenic acid + 0.0521 arachidonate + 0.0001 behenic acid + 0.0001 cerotic acid + 0.0001 cis-cetoleic acid + 0.0001 cis-erucic acid + 0.0001 cis-gondoic acid + 0.0217 cis-vaccenic acid + 0.0081 DHA + 0.0023 dihomo-gamma-linolenate + 0.0018 DPA + 0.0001 eicosanoate + 0.0001 elaidate + 0.0003 EPA + 0.003 gamma-linolenate + 0.0001 heneicosanoic acid + 0.0001 lauric acid + 0.0001 lignocerate + 0.281 linoleate + 0.0119 linolenate + 0.0001 margaric acid + 0.0001 mead acid + 0.0024 myristic acid + 0.0001 nervonic acid + 0.0001 nonadecylic acid + 0.4226 oleate + 0.0001 omega-3-arachidonic acid + 0.12 palmitate + 0.0229 palmitolate + 0.0001 pentadecylic acid + 0.0001 physeteric acid + 0.0384 stearate + 0.0025 stearidonic acid + 0.0001 tricosanoic acid + 0.0001 tridecylic acid + 0.0001 ximenic acid | cytosol | - | - | 16137923
MAR00687 | fatty acid-LD-TG3 pool (liver tissue) -> 0.0001 (10Z)-heptadecenoic acid + 0.0001 (11Z,14Z)-eicosadienoic acid + 0.0001 (11Z,14Z,17Z)-eicosatrienoic acid + 0.0001 (13Z)-eicosenoic acid + 0.0001 (13Z)-octadecenoic acid + 0.0001 (13Z,16Z)-docosadienoic acid + 0.0011 (4Z,7Z,10Z,13Z,16Z)-DPA + 0.0001 (6Z,9Z)-octadecadienoic acid + 0.0001 (6Z,9Z,12Z,15Z,18Z)-TPA + 0.0001 (6Z,9Z,12Z,15Z,18Z,21Z)-THA + 0.0001 (7Z)-octadecenoic acid + 0.0001 (7Z)-tetradecenoic acid + 0.0001 (9E)-tetradecenoic acid + 0.0001 (9Z,12Z,15Z,18Z)-TTA + 0.0001 (9Z,12Z,15Z,18Z,21Z)-TPA + 0.0001 10,13,16,19-docosatetraenoic acid + 0.0001 10,13,16-docosatriynoic acid + 0.0001 12,15,18,21-tetracosatetraenoic acid + 0.0001 13,16,19-docosatrienoic acid + 0.0001 7-palmitoleic acid + 0.0001 8,11-eicosadienoic acid + 0.0001 9-eicosenoic acid + 0.0001 9-heptadecylenic acid + 0.0022 adrenic acid + 0.0264 arachidonate + 0.0001 behenic acid + 0.0001 cerotic acid + 0.0001 cis-cetoleic acid + 0.0001 cis-erucic acid + 0.0001 cis-gondoic acid + 0.0194 cis-vaccenic acid + 0.0221 DHA + 0.0141 dihomo-gamma-linolenate + 0.0038 DPA + 0.0001 eicosanoate + 0.0001 elaidate + 0.0035 EPA + 0.0081 gamma-linolenate + 0.0001 heneicosanoic acid + 0.0001 lauric acid + 0.0001 lignocerate + 0.278 linoleate + 0.0023 linolenate + 0.0001 margaric acid + 0.0001 mead acid + 0.003 myristic acid + 0.0001 nervonic acid + 0.0001 nonadecylic acid + 0.4519 oleate + 0.0001 omega-3-arachidonic acid + 0.0849 palmitate + 0.014 palmitolate + 0.0001 pentadecylic acid + 0.0001 physeteric acid + 0.0584 stearate + 0.0026 stearidonic acid + 0.0001 tricosanoic acid + 0.0001 tridecylic acid + 0.0001 ximenic acid | cytosol | - | - | 16137923
MAR00689 | fatty acid-LD-PE pool (liver tissue) -> 0.0005 (10Z)-heptadecenoic acid + 0.0005 (11Z,14Z)-eicosadienoic acid + 0.0005 (11Z,14Z,17Z)-eicosatrienoic acid + 0.0005 (13Z)-eicosenoic acid + 0.0005 (13Z)-octadecenoic acid + 0.0005 (13Z,16Z)-docosadienoic acid + 0.0052 (4Z,7Z,10Z,13Z,16Z)-DPA + 0.0005 (6Z,9Z)-octadecadienoic acid + 0.0005 (6Z,9Z,12Z,15Z,18Z)-TPA + 0.0005 (6Z,9Z,12Z,15Z,18Z,21Z)-THA + 0.0005 (7Z)-octadecenoic acid + 0.0005 (7Z)-tetradecenoic acid + 0.0005 (9E)-tetradecenoic acid + 0.0005 (9Z,12Z,15Z,18Z)-TTA + 0.0005 (9Z,12Z,15Z,18Z,21Z)-TPA + 0.0005 10,13,16,19-docosatetraenoic acid + 0.0005 10,13,16-docosatriynoic acid + 0.0005 12,15,18,21-tetracosatetraenoic acid + 0.0005 13,16,19-docosatrienoic acid + 0.0005 7-palmitoleic acid + 0.0005 8,11-eicosadienoic acid + 0.0005 9-eicosenoic acid + 0.0005 9-heptadecylenic acid + 0.0007 adrenic acid + 0.2125 arachidonate + 0.0005 behenic acid + 0.0005 cerotic acid + 0.0005 cis-cetoleic acid + 0.0005 cis-erucic acid + 0.0005 cis-gondoic acid + 0.0285 cis-vaccenic acid + 0.0459 DHA + 0.0411 dihomo-gamma-linolenate + 0.0067 DPA + 0.0005 eicosanoate + 0.0005 elaidate + 0.0221 EPA + 0.0011 gamma-linolenate + 0.0005 heneicosanoic acid + 0.0005 lauric acid + 0.0005 lignocerate + 0.1312 linoleate + 0.0166 linolenate + 0.0005 margaric acid + 0.0005 mead acid + 0.0319 myristic acid + 0.0005 nervonic acid + 0.0005 nonadecylic acid + 0.0619 oleate + 0.0163 omega-3-arachidonic acid + 0.1243 palmitate + 0.0327 palmitolate + 0.0005 pentadecylic acid + 0.0005 physeteric acid + 0.1983 stearate + 0.0025 stearidonic acid + 0.0005 tricosanoic acid + 0.0005 tridecylic acid + 0.0005 ximenic acid | cytosol | - | - | 16137923
MAR00690 | fatty acid-LD-PS pool (liver tissue) -> 0.0005 (10Z)-heptadecenoic acid + 0.0005 (11Z,14Z)-eicosadienoic acid + 0.0005 (11Z,14Z,17Z)-eicosatrienoic acid + 0.0005 (13Z)-eicosenoic acid + 0.0005 (13Z)-octadecenoic acid + 0.0005 (13Z,16Z)-docosadienoic acid + 0.0055 (4Z,7Z,10Z,13Z,16Z)-DPA + 0.0005 (6Z,9Z)-octadecadienoic acid + 0.0005 (6Z,9Z,12Z,15Z,18Z)-TPA + 0.0005 (6Z,9Z,12Z,15Z,18Z,21Z)-THA + 0.0005 (7Z)-octadecenoic acid + 0.0005 (7Z)-tetradecenoic acid + 0.0005 (9E)-tetradecenoic acid + 0.0005 (9Z,12Z,15Z,18Z)-TTA + 0.0005 (9Z,12Z,15Z,18Z,21Z)-TPA + 0.0005 10,13,16,19-docosatetraenoic acid + 0.0005 10,13,16-docosatriynoic acid + 0.0005 12,15,18,21-tetracosatetraenoic acid + 0.0005 13,16,19-docosatrienoic acid + 0.0005 7-palmitoleic acid + 0.0005 8,11-eicosadienoic acid + 0.0005 9-eicosenoic acid + 0.0005 9-heptadecylenic acid + 0.0043 adrenic acid + 0.2005 arachidonate + 0.0005 behenic acid + 0.0005 cerotic acid + 0.0005 cis-cetoleic acid + 0.0005 cis-erucic acid + 0.0005 cis-gondoic acid + 0.0131 cis-vaccenic acid + 0.0931 DHA + 0.0089 dihomo-gamma-linolenate + 0.0329 DPA + 0.0005 eicosanoate + 0.0005 elaidate + 0.0286 EPA + 0.0011 gamma-linolenate + 0.0005 heneicosanoic acid + 0.0005 lauric acid + 0.0005 lignocerate + 0.0177 linoleate + 0.0035 linolenate + 0.0005 margaric acid + 0.0005 mead acid + 0.0055 myristic acid + 0.0005 nervonic acid + 0.0005 nonadecylic acid + 0.0323 oleate + 0.0174 omega-3-arachidonic acid + 0.0337 palmitate + 0.0058 palmitolate + 0.0005 pentadecylic acid + 0.0005 physeteric acid + 0.4731 stearate + 0.0025 stearidonic acid + 0.0005 tricosanoic acid + 0.0005 tridecylic acid + 0.0005 ximenic acid | cytosol | - | - | 16137923
MAR00691 | fatty acid-LD-PI pool (liver tissue) -> 0.0005 (10Z)-heptadecenoic acid + 0.0005 (11Z,14Z)-eicosadienoic acid + 0.0005 (11Z,14Z,17Z)-eicosatrienoic acid + 0.0005 (13Z)-eicosenoic acid + 0.0005 (13Z)-octadecenoic acid + 0.0005 (13Z,16Z)-docosadienoic acid + 0.0124 (4Z,7Z,10Z,13Z,16Z)-DPA + 0.0005 (6Z,9Z)-octadecadienoic acid + 0.0005 (6Z,9Z,12Z,15Z,18Z)-TPA + 0.0005 (6Z,9Z,12Z,15Z,18Z,21Z)-THA + 0.0005 (7Z)-octadecenoic acid + 0.0005 (7Z)-tetradecenoic acid + 0.0005 (9E)-tetradecenoic acid + 0.0005 (9Z,12Z,15Z,18Z)-TTA + 0.0005 (9Z,12Z,15Z,18Z,21Z)-TPA + 0.0005 10,13,16,19-docosatetraenoic acid + 0.0005 10,13,16-docosatriynoic acid + 0.0005 12,15,18,21-tetracosatetraenoic acid + 0.0005 13,16,19-docosatrienoic acid + 0.0005 7-palmitoleic acid + 0.0005 8,11-eicosadienoic acid + 0.0005 9-eicosenoic acid + 0.0005 9-heptadecylenic acid + 0.0031 adrenic acid + 0.2118 arachidonate + 0.0005 behenic acid + 0.0005 cerotic acid + 0.0005 cis-cetoleic acid + 0.0005 cis-erucic acid + 0.0005 cis-gondoic acid + 0.0266 cis-vaccenic acid + 0.0269 DHA + 0.0228 dihomo-gamma-linolenate + 0.0101 DPA + 0.0005 eicosanoate + 0.0005 elaidate + 0.0043 EPA + 0.0012 gamma-linolenate + 0.0005 heneicosanoic acid + 0.0005 lauric acid + 0.0005 lignocerate + 0.0678 linoleate + 0.0019 linolenate + 0.0005 margaric acid + 0.0005 mead acid + 0.0056 myristic acid + 0.0005 nervonic acid + 0.0005 nonadecylic acid + 0.136 oleate + 0.0179 omega-3-arachidonic acid + 0.0678 palmitate + 0.0053 palmitolate + 0.0005 pentadecylic acid + 0.0005 physeteric acid + 0.3553 stearate + 0.0027 stearidonic acid + 0.0005 tricosanoic acid + 0.0005 tridecylic acid + 0.0005 ximenic acid | cytosol | - | - | 16137923
MAR01185 | 4(R)-hydroxy-dodec-(6Z)-enoate + CoA -> (2E)-dodecenoyl-CoA + H+ + O2 | mitochondria | - | - | -
MAR01227 | 4(S)-hydroxy-dodec-(6Z)-enoate + CoA -> (2E)-dodecenoyl-CoA + H+ + O2 | mitochondria | - | - | -
MAR05233 | HDL remnant -> 2 apoA1 + 30 H+ + 90 PC-LD pool + 25 PE-LD pool + 30 PS-LD pool + 75 SM pool | lysosome | - | - | -
MAR05234 | 2 apoA1 + 20 cholesterol + 160 cholesterol-ester pool + 30 H+ + 90 PC-LD pool + 25 PE-LD pool + 30 PS-LD pool + 75 SM pool -> HDL | endoplasmic reticulum | - | - | -
MAR05238 | LDL remnant -> 25 2-lysolecithin pool + apoB100 + 110 CDP-diacylglycerol-LD-PI pool + 220 H+ + 425 PC-LD pool + 30 PE-LD pool + 160 SM pool | lysosome | - | - | -
MAR05239 | 25 2-lysolecithin pool + apoB100 + 110 CDP-diacylglycerol-LD-PI pool + 680 cholesterol + 1515 cholesterol-ester pool + 220 H+ + 425 PC-LD pool + 30 PE-LD pool + 160 SM pool -> LDL | endoplasmic reticulum | - | - | -
MAR05243 | VLDL remnant -> 165 2-lysolecithin pool + apoB100 + 7 apoE + 500 cholesterol + 1645 cholesterol-ester pool + H+ + 2165 PC-LD pool + 185 PE-LD pool + PI pool + 755 SM pool | lysosome | - | - | -
cholesterol-ester pool formation and breakdown | cholesterol-ester pool <-> 0.0004 cholesterol-ester-10,13,16,19-docosa + 0.0004 cholesterol-ester-10,13,16-docosa + 0.0004 cholesterol-ester-10-hepta + 0.0004 cholesterol-ester-11,14,17-eico + 0.0004 cholesterol-ester-11,14-eicosa + 0.0004 cholesterol-ester-11-docose + 0.0004 cholesterol-ester-11-eico + 0.0004 cholesterol-ester-12,15,18,21-tetracosa + 0.0004 cholesterol-ester-13,16,19-doco + 0.0004 cholesterol-ester-13,16-docosa + 0.0004 cholesterol-ester-13-docose + 0.0004 cholesterol-ester-13-eicose + 0.0004 cholesterol-ester-13-octade + 0.0004 cholesterol-ester-15-tetra + 0.0278 cholesterol-ester-4,7,10,13,16,19-doco + 0.0038 cholesterol-ester-4,7,10,13,16-docosa + 0.0116 cholesterol-ester-5,8,11,14,17-eico + 0.0004 cholesterol-ester-5,8,11-eico + 0.0004 cholesterol-ester-5-tetra + 0.0004 cholesterol-ester-6,9,12,15,18,21-tetra + 0.0004 cholesterol-ester-6,9,12,15,18-tetraco + 0.0025 cholesterol-ester-6,9,12,15-octa + 0.0004 cholesterol-ester-6,9-octa + 0.0059 cholesterol-ester-7,10,13,16,19-docosa + 0.0014 cholesterol-ester-7,10,13,16-docosa + 0.0004 cholesterol-ester-7-hexa + 0.0004 cholesterol-ester-7-octade + 0.0004 cholesterol-ester-7-tetrade + 0.0115 cholesterol-ester-8,11,14,17-eico + 0.0004 cholesterol-ester-8,11-eico + 0.0004 cholesterol-ester-9,12,15,18,21-tetra + 0.0004 cholesterol-ester-9,12,15,18-tetraco + 0.0004 cholesterol-ester-9-eicose + 0.0004 cholesterol-ester-9-heptade + 0.0004 cholesterol-ester-9-octa + 0.0004 cholesterol-ester-9-tetrade + 0.1083 cholesterol-ester-arach + 0.025 cholesterol-ester-cis-vac + 0.0215 cholesterol-ester-dihomo-gamma + 0.0004 cholesterol-ester-docosa + 0.0004 cholesterol-ester-eico + 0.0029 cholesterol-ester-gamma-lin + 0.0004 cholesterol-ester-heneico + 0.0004 cholesterol-ester-hepta + 0.0004 cholesterol-ester-hexacosa + 0.0004 cholesterol-ester-hexecose + 0.0004 cholesterol-ester-laur + 0.1915 cholesterol-ester-lin + 0.0084 cholesterol-ester-linolen + 0.0133 cholesterol-ester-myrist + 0.0004 cholesterol-ester-nanode + 0.1545 cholesterol-ester-ol + 0.222 cholesterol-ester-palm + 0.0219 cholesterol-ester-palmn + 0.0004 cholesterol-ester-penta + 0.1498 cholesterol-ester-stea + 0.0004 cholesterol-ester-tetraco + 0.0004 cholesterol-ester-trico + 0.0004 cholesterol-ester-tridec | lysosome | - | - | -
MAR05244 | 165 2-lysolecithin pool + apoB100 + 7 apoE + 500 cholesterol + 1645 cholesterol-ester pool + H+ + 2165 PC-LD pool + 185 PE-LD pool + PI pool + 755 SM pool + 10385 TAG-VLDL pool -> VLDL | endoplasmic reticulum | - | - | -
MAR05247 | chylomicron remnant -> 2-lysolecithin pool + apoB48 + apoE + 2 cholesterol + 3 cholesterol-ester pool + 2 H+ + PC-LD pool + PE-LD pool + PI pool + PS-LD pool + SM pool + 90 TAG-chylomicron pool | lysosome | - | - | -
MAR05257 | fatty acid-LD-PC pool (liver tissue) -> 0.0005 (10Z)-heptadecenoic acid + 0.0005 (11Z,14Z)-eicosadienoic acid + 0.0005 (11Z,14Z,17Z)-eicosatrienoic acid + 0.0005 (13Z)-eicosenoic acid + 0.0005 (13Z)-octadecenoic acid + 0.0005 (13Z,16Z)-docosadienoic acid + 0.0039 (4Z,7Z,10Z,13Z,16Z)-DPA + 0.0005 (6Z,9Z)-octadecadienoic acid + 0.0005 (6Z,9Z,12Z,15Z,18Z)-TPA + 0.0005 (6Z,9Z,12Z,15Z,18Z,21Z)-THA + 0.0005 (7Z)-octadecenoic acid + 0.0005 (7Z)-tetradecenoic acid + 0.0005 (9E)-tetradecenoic acid + 0.0005 (9Z,12Z,15Z,18Z)-TTA + 0.0005 (9Z,12Z,15Z,18Z,21Z)-TPA + 0.0005 10,13,16,19-docosatetraenoic acid + 0.0005 10,13,16-docosatriynoic acid + 0.0005 12,15,18,21-tetracosatetraenoic acid + 0.0005 13,16,19-docosatrienoic acid + 0.0005 7-palmitoleic acid + 0.0005 8,11-eicosadienoic acid + 0.0005 9-eicosenoic acid + 0.0005 9-heptadecylenic acid + 0.0011 adrenic acid + 0.0709 arachidonate + 0.0005 behenic acid + 0.0005 cerotic acid + 0.0005 cis-cetoleic acid + 0.0005 cis-erucic acid + 0.0005 cis-gondoic acid + 0.0271 cis-vaccenic acid + 0.0252 DHA + 0.0228 dihomo-gamma-linolenate + 0.0056 DPA + 0.0005 eicosanoate + 0.0005 elaidate + 0.0109 EPA + 0.0036 gamma-linolenate + 0.0005 heneicosanoic acid + 0.0005 lauric acid + 0.0005 lignocerate + 0.2479 linoleate + 0.0047 linolenate + 0.0005 margaric acid + 0.0005 mead acid + 0.0054 myristic acid + 0.0005 nervonic acid + 0.0005 nonadecylic acid + 0.1143 oleate + 0.0178 omega-3-arachidonic acid + 0.2781 palmitate + 0.0105 palmitolate + 0.0005 pentadecylic acid + 0.0005 physeteric acid + 0.1271 stearate + 0.0026 stearidonic acid + 0.0005 tricosanoic acid + 0.0005 tridecylic acid + 0.0005 ximenic acid | endoplasmic reticulum | - | - | 16137923
Fatty acid pool formation and breakdown | fatty acid pool <-> 0.0004 (10Z)-heptadecenoic acid + 0.0004 (11Z,14Z)-eicosadienoic acid + 0.0004 (11Z,14Z,17Z)-eicosatrienoic acid + 0.0004 (13Z)-eicosenoic acid + 0.0004 (13Z)-octadecenoic acid + 0.0004 (13Z,16Z)-docosadienoic acid + 0.0038 (4Z,7Z,10Z,13Z,16Z)-DPA + 0.0004 (6Z,9Z)-octadecadienoic acid + 0.0004 (6Z,9Z,12Z,15Z,18Z)-TPA + 0.0004 (6Z,9Z,12Z,15Z,18Z,21Z)-THA + 0.0004 (7Z)-octadecenoic acid + 0.0004 (7Z)-tetradecenoic acid + 0.0004 (9E)-tetradecenoic acid + 0.0004 (9Z,12Z,15Z,18Z)-TTA + 0.0004 (9Z,12Z,15Z,18Z,21Z)-TPA + 0.0004 10,13,16,19-docosatetraenoic acid + 0.0004 10,13,16-docosatriynoic acid + 0.0004 12,15,18,21-tetracosatetraenoic acid + 0.0004 13,16,19-docosatrienoic acid + 0.0004 7-palmitoleic acid + 0.0004 8,11-eicosadienoic acid + 0.0004 9-eicosenoic acid + 0.0004 9-heptadecylenic acid + 0.0014 adrenic acid + 0.1083 arachidonate + 0.0004 behenic acid + 0.0004 cerotic acid + 0.0004 cis-cetoleic acid + 0.0004 cis-erucic acid + 0.0004 cis-gondoic acid + 0.025 cis-vaccenic acid + 0.0278 DHA + 0.0215 dihomo-gamma-linolenate + 0.0059 DPA + 0.0004 eicosanoate + 0.0004 elaidate + 0.0116 EPA + 0.0029 gamma-linolenate + 0.0004 heneicosanoic acid + 0.0004 lauric acid + 0.0004 lignocerate + 0.1915 linoleate + 0.0084 linolenate + 0.0004 margaric acid + 0.0004 mead acid + 0.0133 myristic acid + 0.0004 nervonic acid + 0.0004 nonadecylic acid + 0.1545 oleate + 0.0115 omega-3-arachidonic acid + 0.222 palmitate + 0.0219 palmitolate + 0.0004 pentadecylic acid + 0.0004 physeteric acid + 0.1498 stearate + 0.0025 stearidonic acid + 0.0004 tricosanoic acid + 0.0004 tridecylic acid + 0.0004 ximenic acid | endoplasmic reticulum | - | - | -
MAR09022 | TAG-extraction -> 0.5 TAG-chylomicron pool + 0.5 TAG-VLDL pool | extracellular | - | - | -
MAR00031 | 0.19 1,2-diacylglycerol-LD-TAG pool + 0.0014 1-acyl-PE pool + 0.0024 1-radyl-2-acyl-sn-glycero-3-phosphocholine + 0.0006 2-lysolecithin pool + 0.005 cholesterol + 0.34 cholesterol-ester pool + 0.0008 O-1-alk-1-enyl-2-acyl-sn-glycero-3-phosphoethanolamine + 0.0092 PC-LD pool + 0.0034 PE-LD pool + 0.0016 PI pool + 0.0002 PS-LD pool + 0.0004 SM pool + 0.44 TAG-LD pool + 0.005 fatty acid pool -> lipid droplet | cytosol | - | V3C99_005029 | -
1-acylglycerol-3-phosphate pool formation and breakdown | 1-acylglycerol-3P pool <-> 0.0004 1-acylglycerol-3P-10,13,16,19-doco + 0.0004 1-acylglycerol-3P-10,13,16-docosa + 0.0004 1-acylglycerol-3P-10-heptade + 0.0004 1-acylglycerol-3P-11,14,17-eico + 0.0004 1-acylglycerol-3P-11,14-eicosa + 0.0004 1-acylglycerol-3P-11-docose + 0.0004 1-acylglycerol-3P-11-eico + 0.0004 1-acylglycerol-3P-12,15,18,21-tetra + 0.0004 1-acylglycerol-3P-13,16,19-doco + 0.0004 1-acylglycerol-3P-13,16-docosa + 0.0004 1-acylglycerol-3P-13-docose + 0.0004 1-acylglycerol-3P-13-eicose + 0.0004 1-acylglycerol-3P-13-octade + 0.0004 1-acylglycerol-3P-15-tetra + 0.0278 1-acylglycerol-3P-4,7,10,13,16,19-doco + 0.0038 1-acylglycerol-3P-4,7,10,13,16-docosa + 0.0116 1-acylglycerol-3P-5,8,11,14,17-eico + 0.0004 1-acylglycerol-3P-5,8,11-eico + 0.0004 1-acylglycerol-3P-5-tetrade + 0.0004 1-acylglycerol-3P-6,9,12,15,18,21-tetra + 0.0004 1-acylglycerol-3P-6,9,12,15,18-tetraco + 0.0025 1-acylglycerol-3P-6,9,12,15-octa + 0.0004 1-acylglycerol-3P-6,9-octa + 0.0059 1-acylglycerol-3P-7,10,13,16,19-docosa + 0.0014 1-acylglycerol-3P-7,10,13,16-docosa + 0.0004 1-acylglycerol-3P-7-hexade + 0.0004 1-acylglycerol-3P-7-octade + 0.0004 1-acylglycerol-3P-7-tetrade + 0.0115 1-acylglycerol-3P-8,11,14,17-eico + 0.0004 1-acylglycerol-3P-8,11-eico + 0.0004 1-acylglycerol-3P-9,12,15,18,21-tetra + 0.0004 1-acylglycerol-3P-9,12,15,18-tetraco + 0.0004 1-acylglycerol-3P-9-eicose + 0.0004 1-acylglycerol-3P-9-heptade + 0.0004 1-acylglycerol-3P-9-octade + 0.0004 1-acylglycerol-3P-9-tetrade + 0.1083 1-acylglycerol-3P-arach + 0.025 1-acylglycerol-3P-cis-vac + 0.0215 1-acylglycerol-3P-dihomo-gamma + 0.0004 1-acylglycerol-3P-docosa + 0.0004 1-acylglycerol-3P-eico + 0.0029 1-acylglycerol-3P-gamma-lin + 0.0004 1-acylglycerol-3P-heneico + 0.0004 1-acylglycerol-3P-heptade + 0.0004 1-acylglycerol-3P-hexacosa + 0.0004 1-acylglycerol-3P-hexecose + 0.0004 1-acylglycerol-3P-laur + 0.1915 1-acylglycerol-3P-lin + 0.0084 1-acylglycerol-3P-linolen + 0.0133 1-acylglycerol-3P-myrist + 0.0004 1-acylglycerol-3P-nanode + 0.1545 1-acylglycerol-3P-ol + 0.222 1-acylglycerol-3P-palm + 0.0219 1-acylglycerol-3P-palmn + 0.0004 1-acylglycerol-3P-pentade + 0.1498 1-acylglycerol-3P-stea + 0.0004 1-acylglycerol-3P-tetraco + 0.0004 1-acylglycerol-3P-trico + 0.0004 1-acylglycerol-3P-tridec | cytosol | - | - | -
MAR00555 | 0.0001 1-acylglycerol-3P-10,13,16,19-doco + 0.0001 1-acylglycerol-3P-10,13,16-docosa + 0.0001 1-acylglycerol-3P-10-heptade + 0.0001 1-acylglycerol-3P-11,14,17-eico + 0.0001 1-acylglycerol-3P-11,14-eicosa + 0.0001 1-acylglycerol-3P-11-docose + 0.0001 1-acylglycerol-3P-11-eico + 0.0001 1-acylglycerol-3P-12,15,18,21-tetra + 0.0001 1-acylglycerol-3P-13,16,19-doco + 0.0001 1-acylglycerol-3P-13,16-docosa + 0.0001 1-acylglycerol-3P-13-docose + 0.0001 1-acylglycerol-3P-13-eicose + 0.0001 1-acylglycerol-3P-13-octade + 0.0001 1-acylglycerol-3P-15-tetra + 0.0005 1-acylglycerol-3P-4,7,10,13,16,19-doco + 0.0001 1-acylglycerol-3P-4,7,10,13,16-docosa + 0.0013 1-acylglycerol-3P-5,8,11,14,17-eico + 0.0001 1-acylglycerol-3P-5,8,11-eico + 0.0001 1-acylglycerol-3P-5-tetrade + 0.0001 1-acylglycerol-3P-6,9,12,15,18,21-tetra + 0.0001 1-acylglycerol-3P-6,9,12,15,18-tetraco + 0.0028 1-acylglycerol-3P-6,9,12,15-octa + 0.0001 1-acylglycerol-3P-6,9-octa + 0.0017 1-acylglycerol-3P-7,10,13,16,19-docosa + 0.0001 1-acylglycerol-3P-7,10,13,16-docosa + 0.0286 1-acylglycerol-3P-7-hexade + 0.0001 1-acylglycerol-3P-7-octade + 0.0001 1-acylglycerol-3P-7-tetrade + 0.0001 1-acylglycerol-3P-8,11,14,17-eico + 0.0001 1-acylglycerol-3P-8,11-eico + 0.0001 1-acylglycerol-3P-9,12,15,18,21-tetra + 0.0001 1-acylglycerol-3P-9,12,15,18-tetraco + 0.0001 1-acylglycerol-3P-9-eicose + 0.0001 1-acylglycerol-3P-9-heptade + 0.0001 1-acylglycerol-3P-9-octade + 0.0001 1-acylglycerol-3P-9-tetrade + 0.0024 1-acylglycerol-3P-arach + 0.0208 1-acylglycerol-3P-cis-vac + 0.0013 1-acylglycerol-3P-dihomo-gamma + 0.0001 1-acylglycerol-3P-docosa + 0.0001 1-acylglycerol-3P-eico + 0.0048 1-acylglycerol-3P-gamma-lin + 0.0001 1-acylglycerol-3P-heneico + 0.0001 1-acylglycerol-3P-heptade + 0.0001 1-acylglycerol-3P-hexacosa + 0.0001 1-acylglycerol-3P-hexecose + 0.0001 1-acylglycerol-3P-laur + 0.0741 1-acylglycerol-3P-lin + 0.0037 1-acylglycerol-3P-linolen + 0.0096 1-acylglycerol-3P-myrist + 0.0001 1-acylglycerol-3P-nanode + 0.122 1-acylglycerol-3P-ol + 0.64 1-acylglycerol-3P-palm + 0.0001 1-acylglycerol-3P-palmn + 0.0001 1-acylglycerol-3P-pentade + 0.082 1-acylglycerol-3P-stea + 0.0001 1-acylglycerol-3P-tetraco + 0.0001 1-acylglycerol-3P-trico + 0.0001 1-acylglycerol-3P-tridec -> 1-acylglycerol-3P-LD-TG1 pool (liver tissue) | cytosol | - | - | 16137923
MAR00556 | 0.0005 1-acylglycerol-3P-10,13,16,19-doco + 0.0005 1-acylglycerol-3P-10,13,16-docosa + 0.0005 1-acylglycerol-3P-10-heptade + 0.0005 1-acylglycerol-3P-11,14,17-eico + 0.0005 1-acylglycerol-3P-11,14-eicosa + 0.0005 1-acylglycerol-3P-11-docose + 0.0005 1-acylglycerol-3P-11-eico + 0.0005 1-acylglycerol-3P-12,15,18,21-tetra + 0.0005 1-acylglycerol-3P-13,16,19-doco + 0.0005 1-acylglycerol-3P-13,16-docosa + 0.0005 1-acylglycerol-3P-13-docose + 0.0005 1-acylglycerol-3P-13-eicose + 0.0005 1-acylglycerol-3P-13-octade + 0.0005 1-acylglycerol-3P-15-tetra + 0.0252 1-acylglycerol-3P-4,7,10,13,16,19-doco + 0.0039 1-acylglycerol-3P-4,7,10,13,16-docosa + 0.0109 1-acylglycerol-3P-5,8,11,14,17-eico + 0.0005 1-acylglycerol-3P-5,8,11-eico + 0.0005 1-acylglycerol-3P-5-tetrade + 0.0005 1-acylglycerol-3P-6,9,12,15,18,21-tetra + 0.0005 1-acylglycerol-3P-6,9,12,15,18-tetraco + 0.0026 1-acylglycerol-3P-6,9,12,15-octa + 0.0005 1-acylglycerol-3P-6,9-octa + 0.0056 1-acylglycerol-3P-7,10,13,16,19-docosa + 0.0011 1-acylglycerol-3P-7,10,13,16-docosa + 0.0105 1-acylglycerol-3P-7-hexade + 0.0005 1-acylglycerol-3P-7-octade + 0.0005 1-acylglycerol-3P-7-tetrade + 0.0178 1-acylglycerol-3P-8,11,14,17-eico + 0.0005 1-acylglycerol-3P-8,11-eico + 0.0005 1-acylglycerol-3P-9,12,15,18,21-tetra + 0.0005 1-acylglycerol-3P-9,12,15,18-tetraco + 0.0005 1-acylglycerol-3P-9-eicose + 0.0005 1-acylglycerol-3P-9-heptade + 0.0005 1-acylglycerol-3P-9-octade + 0.0005 1-acylglycerol-3P-9-tetrade + 0.0709 1-acylglycerol-3P-arach + 0.0271 1-acylglycerol-3P-cis-vac + 0.0228 1-acylglycerol-3P-dihomo-gamma + 0.0005 1-acylglycerol-3P-docosa + 0.0005 1-acylglycerol-3P-eico + 0.0036 1-acylglycerol-3P-gamma-lin + 0.0005 1-acylglycerol-3P-heneico + 0.0005 1-acylglycerol-3P-heptade + 0.0005 1-acylglycerol-3P-hexacosa + 0.0005 1-acylglycerol-3P-hexecose + 0.0005 1-acylglycerol-3P-laur + 0.2479 1-acylglycerol-3P-lin + 0.0047 1-acylglycerol-3P-linolen + 0.0054 1-acylglycerol-3P-myrist + 0.0005 1-acylglycerol-3P-nanode + 0.1143 1-acylglycerol-3P-ol + 0.2781 1-acylglycerol-3P-palm + 0.0005 1-acylglycerol-3P-palmn + 0.0005 1-acylglycerol-3P-pentade + 0.1271 1-acylglycerol-3P-stea + 0.0005 1-acylglycerol-3P-tetraco + 0.0005 1-acylglycerol-3P-trico + 0.0005 1-acylglycerol-3P-tridec -> 1-acylglycerol-3P-LD-PC pool (liver tissue) | cytosol | - | - | 16137924
MAR00557 | 0.0005 1-acylglycerol-3P-10,13,16,19-doco + 0.0005 1-acylglycerol-3P-10,13,16-docosa + 0.0005 1-acylglycerol-3P-10-heptade + 0.0005 1-acylglycerol-3P-11,14,17-eico + 0.0005 1-acylglycerol-3P-11,14-eicosa + 0.0005 1-acylglycerol-3P-11-docose + 0.0005 1-acylglycerol-3P-11-eico + 0.0005 1-acylglycerol-3P-12,15,18,21-tetra + 0.0005 1-acylglycerol-3P-13,16,19-doco + 0.0005 1-acylglycerol-3P-13,16-docosa + 0.0005 1-acylglycerol-3P-13-docose + 0.0005 1-acylglycerol-3P-13-eicose + 0.0005 1-acylglycerol-3P-13-octade + 0.0005 1-acylglycerol-3P-15-tetra + 0.0459 1-acylglycerol-3P-4,7,10,13,16,19-doco + 0.0052 1-acylglycerol-3P-4,7,10,13,16-docosa + 0.0221 1-acylglycerol-3P-5,8,11,14,17-eico + 0.0005 1-acylglycerol-3P-5,8,11-eico + 0.0005 1-acylglycerol-3P-5-tetrade + 0.0005 1-acylglycerol-3P-6,9,12,15,18,21-tetra + 0.0005 1-acylglycerol-3P-6,9,12,15,18-tetraco + 0.0025 1-acylglycerol-3P-6,9,12,15-octa + 0.0005 1-acylglycerol-3P-6,9-octa + 0.0067 1-acylglycerol-3P-7,10,13,16,19-docosa + 0.0007 1-acylglycerol-3P-7,10,13,16-docosa + 0.0327 1-acylglycerol-3P-7-hexade + 0.0005 1-acylglycerol-3P-7-octade + 0.0005 1-acylglycerol-3P-7-tetrade + 0.0163 1-acylglycerol-3P-8,11,14,17-eico + 0.0005 1-acylglycerol-3P-8,11-eico + 0.0005 1-acylglycerol-3P-9,12,15,18,21-tetra + 0.0005 1-acylglycerol-3P-9,12,15,18-tetraco + 0.0005 1-acylglycerol-3P-9-eicose + 0.0005 1-acylglycerol-3P-9-heptade + 0.0005 1-acylglycerol-3P-9-octade + 0.0005 1-acylglycerol-3P-9-tetrade + 0.2125 1-acylglycerol-3P-arach + 0.0285 1-acylglycerol-3P-cis-vac + 0.0411 1-acylglycerol-3P-dihomo-gamma + 0.0005 1-acylglycerol-3P-docosa + 0.0005 1-acylglycerol-3P-eico + 0.0011 1-acylglycerol-3P-gamma-lin + 0.0005 1-acylglycerol-3P-heneico + 0.0005 1-acylglycerol-3P-heptade + 0.0005 1-acylglycerol-3P-hexacosa + 0.0005 1-acylglycerol-3P-hexecose + 0.0005 1-acylglycerol-3P-laur + 0.1312 1-acylglycerol-3P-lin + 0.0166 1-acylglycerol-3P-linolen + 0.0319 1-acylglycerol-3P-myrist + 0.0005 1-acylglycerol-3P-nanode + 0.0619 1-acylglycerol-3P-ol + 0.1243 1-acylglycerol-3P-palm + 0.0005 1-acylglycerol-3P-palmn + 0.0005 1-acylglycerol-3P-pentade + 0.1983 1-acylglycerol-3P-stea + 0.0005 1-acylglycerol-3P-tetraco + 0.0005 1-acylglycerol-3P-trico + 0.0005 1-acylglycerol-3P-tridec -> 1-acylglycerol-3P-LD-PE pool (liver tissue) | cytosol | - | - | 16137925